One subsystem of EMBL GEMs Bacillus drentensis FJAT 10044, a genome-scale metabolic model of Bacillus drentensis FJAT 10044: 13 reactions and 17 genes.
The model file names no subsystems; reactions are grouped by the subsystem or pathway that their identifiers have in BiGG, VMH, KEGG or MetaCyc, so a group may be only a fragment of its pathway.

- L-Aspartate + ATP <=> 4-Phospho-L-aspartate + ADP in the cytosol. Aspartate kinase (EC 2.7.2.4), encoded by dapG [WP_066252772_1] or A6753_RS18145 [WP_066256528_1] or A6753_RS21570 [WP_066258013_1].
- L-Aspartate 4-semialdehyde + NADP+ + Phosphate <=> 4-Phospho-L-aspartate + H+ + NADPH in the cytosol. Aspartate-semialdehyde dehydrogenase (EC 1.2.1.11), encoded by asd [WP_066252770_1].
- L-Homoserine + NADP+ <=> L-Aspartate 4-semialdehyde + H+ + NADPH in the cytosol. Homoserine dehydrogenase (NADPH) (EC 1.1.1.3), encoded by A6753_RS07175 [WP_066251552_1] or WP_082797433.1.
- L-Aspartate 4-semialdehyde + Pyruvate => 2,3-Dihydrodipicolinate + H+ + 2 H2O in the cytosol. Dihydrodipicolinate synthase, encoded by dapA [WP_066252773_1] or dapA [WP_066259341_1].
- 2,3-Dihydrodipicolinate + H+ + NADPH => NADP+ + 2,3,4,5-Tetrahydrodipicolinate in the cytosol. Dihydrodipicolinate reductase (NADPH) (EC 1.3.1.26), encoded by dapB [WP_066257154_1].
- H2O + Succinyl-CoA + 2,3,4,5-Tetrahydrodipicolinate => CoA + N-Succinyl-2-L-amino-6-oxoheptanedioate in the cytosol. Tetrahydrodipicolinate succinylase (EC 2.3.1.117), encoded by A6753_RS23770 [WP_066258785_1].
- 2-Oxoglutarate + N-Succinyl-LL-2,6-diaminoheptanedioate <=> L-Glutamate + N-Succinyl-2-L-amino-6-oxoheptanedioate in the cytosol. Succinyldiaminopimelate transaminase (EC 2.6.1.17), no gene assigned.
- ATP + L-Homoserine => ADP + H+ + O-Phospho-L-homoserine in the cytosol. Homoserine kinase (EC 2.7.1.39), encoded by thrB [WP_066258361_1].
- H2O + O-Phospho-L-homoserine => Phosphate + L-Threonine in the cytosol. Threonine synthase (EC 4.2.3.1), encoded by thrC [WP_066253270_1].
- H2O + N-Succinyl-LL-2,6-diaminoheptanedioate => LL-2,6-Diaminoheptanedioate + Succinate in the cytosol. Succinyl-diaminopimelate desuccinylase (EC 3.5.1.18), encoded by A6753_RS03285 [WP_066249661_1] or A6753_RS18710 [WP_066260211_1] or A6753_RS23595 [WP_082797406_1].
- LL-2,6-Diaminoheptanedioate <=> Meso-2,6-Diaminoheptanedioate in the cytosol. Diaminopimelate epimerase (EC 5.1.1.7), encoded by dapF [WP_066256691_1].
- Meso-2,6-Diaminoheptanedioate + H+ => CO2 + L-Lysine in the cytosol. Diaminopimelate decarboxylase (EC 4.1.1.20), encoded by lysA [WP_066257344_1].
- H+ + L-Lysine => 1,5-Diaminopentane + CO2 in the cytosol. Lysine decarboxylase (EC 4.1.1.18), encoded by A6753_RS02065 [WP_066249200_1].

Subsystem: Threonine and Lysine Metabolism